Nitrogen metabolism in Comamonas terrigena FDAARGOS 394 pRIID 98
Subsystem of AGORA2 Comamonas terrigena FDAARGOS 394 pRIID 98, a genome-scale metabolic model of Comamonas terrigena FDAARGOS 394 pRIID 98, version 2.01. It holds 5 reactions and 3 genes.

1. Nitrous-oxide:(acceptor) oxidoreductase (NO-forming), periplasmatic (N2OOpp)
   Menaquinol 8 [cytosol] + 2 Nitric oxide [periplasm] <=> H2O [periplasm] + Menaquinone 8 [cytosol] + Nitrous oxide [periplasm]

2. nitric oxide dioxygenase (NODOx), EC 1.14.12.17
   NADH + 2 Nitric oxide + 2 O2 => H+ + NAD+ + 2 Nitrate  (cytosol)
   Genes: CRM82_RS14895
   MetaNetX MNXR3849

3. nitric oxide dioxygenase (NODOy), EC 1.14.12.17
   NADPH + 2 Nitric oxide + 2 O2 => H+ + NADP+ + 2 Nitrate  (cytosol)
   Genes: CRM82_RS14895
   MetaNetX MNXR3850

4. Reduced azurin oxygen oxidoreductase (OAZUROX)
   H2O + Nitric oxide + Oxidized azurin <=> 2 H+ + Nitrite + Reduced azurin  (cytosol)
   Genes: CRM82_RS19530
   MetaNetX MNXR59187

5. Ureidoglycolate hydrolase (UGLYCH), EC 3.5.3.19
   H2O + 2 H+ + (-)-Ureidoglycolate => CO2 + glyoxylate + 2 Ammonium  (cytosol)
   Genes: CRM82_RS02665
   MetaNetX MNXR84388